# Nutrient uptake > metal homeostasis > iron > regulation > iron-binding sensor (HRZ/BRUTUS)

Organism: Saccharum spontaneum
Source: MapMan bin assignment (PLAZA 5.0)

Genes assigned to this bin (6):
Sspon.03G0008680-2C, Sspon.03G0008660-2B, Sspon.03G0008660-2P, Sspon.03G0041200-1C, Sspon.03G0008660-1A, Sspon.03G0008680-1A

Identifier: 25.4.2.1.1
Parent bin: Nutrient uptake > metal homeostasis > iron > regulation
